Organism: Aestuariibaculum sediminum. Proteins placed by automatic annotation (unreviewed entries).

Sub-pathway: menaquinol from 1,4-dihydroxy-2-naphthoate
Step 1 of 2: 1,4-dihydroxy-2-naphthoate polyprenyltransferase (EC 2.5.1.74). Genes: menA (ICJ83_08255, A0A8J6Q2G9)
  an all-trans-polyprenyl diphosphate + 1,4-dihydroxy-2-naphthoate + H(+) = a 2-demethylmenaquinol + CO2 + diphosphate [RHEA:26478]
Step 2 of 2: demethylmenaquinone methyltransferase (EC 2.1.1.163). Genes: ubiE (ICJ83_09900, A0A8J6Q885)
  a 2-demethylmenaquinol + S-adenosyl-L-methionine = a menaquinol + S-adenosyl-L-homocysteine + H(+) [RHEA:42640]

Not placed at a step:
Member: 2-succinyl-5-enolpyruvyl-6-hydroxy-3-cyclohexene-1-carboxylic-acid synthase (EC 2.2.1.9). Genes: menD (ICJ83_06655, A0A8J6Q8R4)
  isochorismate + 2-oxoglutarate + H(+) = 5-enolpyruvoyl-6-hydroxy-2-succinyl-cyclohex-3-ene-1-carboxylate + CO2 [RHEA:25593]
Member: 1,4-dihydroxy-2-naphthoyl-CoA synthase (EC 4.1.3.36). Genes: menB (ICJ83_08260, A0A8J6Q930)
  2-succinylbenzoyl-CoA + H(+) = 1,4-dihydroxy-2-naphthoyl-CoA + H2O [RHEA:26562]

Pathway: menaquinone biosynthesis (quinol/quinone metabolism) in Aestuariibaculum sediminum.
